Aromatic Acid Breakdown in Sphingomonas soli NBRC 100801
Subsystem of EMBL GEMs Sphingomonas soli NBRC 100801, a genome-scale metabolic model of Sphingomonas soli NBRC 100801. It holds 3 reactions and 3 genes.
The model file names no subsystems; reactions are grouped by the subsystem or pathway that their identifiers have in BiGG, VMH, KEGG or MetaCyc, so a group may be only a fragment of its pathway.

- H+ [periplasm] + 3 Hydroxyphenylacetic acid [periplasm] -> H+ [cytosol] + 3 Hydroxyphenylacetic acid [cytosol]. HPA permease, encoded by WP_066800834.1 or WP_066800852.1.
- H+ + NADH + O2 + 3 Hydroxyphenylacetic acid -> H2O + NAD+ + 3-4-Dihydroxyphenylacetate in the cytosol. HPA monooxygenase (EC 1.14.14.9), no gene assigned.
- Phenylacetic acid [extracellular space] <-> Phenylacetic acid [periplasm]. Phenylacetic acid transport via outer membrane porin, encoded by WP_066794142.1.